# Mismatch repair - Streptomyces paludis
KEGG pathway spad03430
Organism: Streptomyces paludis (Prokaryotes > Bacteria > Actinomycetota > Streptomyces)
Derived from the reference map by orthology, which does not show that the pathway is active here.
Only part of this genome's gene assignments is listed here.
Class: Genetic Information Processing > Replication and repair

DNA mismatch repair (MMR) is a highly conserved biological pathway that plays a key role in maintaining genomic stability. MMR corrects DNA mismatches generated during DNA replication, thereby preventing mutations from becoming permanent in dividing cells. MMR also suppresses homologous recombination and was recently shown to play a role in DNA damage signaling. Defects in MMR are associated with genome-wide instability, predisposition to certain types of cancer including HNPCC, resistance to certain chemotherapeutic agents, and abnormalities in meiosis and sterility in mammalian systems. The Escherichia coli MMR pathway has been extensively studied and is well characterized. In E. coli, the mismatch-activated MutS-MutL-ATP complex licenses MutH to incise the nearest unmethylated GATC sequence. UvrD and an exonuclease generate a gap. This gap is filled by pol III and DNA ligase. The GATC sites are then methylated by Dam. Several human MMR proteins have been identified based on their homology to E. coli MMR proteins. These include human homologs of MutS and MutL. Although E. coli MutS and MutL proteins are homodimers, human MutS and MutL homologs are heterodimers. The role of hemimethylated dGATC sites as a signal for strand discrimination is not conserved from E. coli to human. Human MMR is presumed to be nick-directed in vivo, and is thought to discriminate daughter and template strands using a strand-specific nick.

Genes
- DVK44_25450: NAD-dependent DNA ligase LigA [K01972; EC 6.5.1.2]
- DVK44_06235: DNA polymerase III subunit alpha [K02337; EC 2.7.7.7]
- DVK44_15580: DNA polymerase III subunit beta [K02338; EC 2.7.7.7]
- holA (DVK44_08870): DNA polymerase III subunit delta [K02340; EC 2.7.7.7]
- DVK44_13855: DNA polymerase III subunit delta' [K02341; EC 2.7.7.7]
- DVK44_03490: 3'-5' exonuclease [K02342; EC 2.7.7.7]
- DVK44_05170: DEDDh family exonuclease [K02342; EC 2.7.7.7]
- DVK44_27690: 3'-5' exonuclease [K02342; EC 2.7.7.7]
- DVK44_28645: 3'-5' exonuclease [K02342; EC 2.7.7.7]
- DVK44_17120: DNA polymerase III subunit gamma and tau [K02343; EC 2.7.7.7]
- DVK44_09450: single-stranded DNA-binding protein [K03111]
- DVK44_15435: single-stranded DNA-binding protein [K03111]
- DVK44_23000: exodeoxyribonuclease VII large subunit [K03601; EC 3.1.11.6]
- DVK44_22995: exodeoxyribonuclease VII small subunit [K03602; EC 3.1.11.6]
- pcrA (DVK44_21450): DNA helicase PcrA [K03657; EC 5.6.2.4]
- DVK44_23475: ATP-dependent helicase [K03657; EC 5.6.2.4]
- DVK44_23495: ATP-dependent DNA helicase UvrD2 [K03657; EC 5.6.2.4]
